# Cysteine and methionine metabolism - Nocardiopsis gilva
KEGG pathway ngv00270
Organism: Nocardiopsis gilva (Prokaryotes > Bacteria > Actinomycetota > Nocardiopsis)
Genes are placed on KEGG's reference pathway by orthology. The organism may not use every step.
Class: Metabolism > Amino acid metabolism

Methionine biosynthesis, aspartate => homoserine => methionine (module M00017, partly present):
Step 1: L-Aspartate => 4-Phospho-L-aspartate. ATP + L-Aspartate <=> ADP + 4-Phospho-L-aspartate (R00480, EC 2.7.2.4). Catalysed by aspartate kinase: CDO52_01575.
Step 2: 4-Phospho-L-aspartate => L-Aspartate 4-semialdehyde. L-Aspartate 4-semialdehyde + Orthophosphate + NADP+ <=> 4-Phospho-L-aspartate + NADPH + H+ (R02291, EC 1.2.1.11). Catalysed by aspartate-semialdehyde dehydrogenase: CDO52_01570.
Step 3: L-Aspartate 4-semialdehyde <=> L-Homoserine. L-Homoserine + NAD+ <=> L-Aspartate 4-semialdehyde + NADH + H+ (R01773, EC 1.1.1.3). Catalysed by homoserine dehydrogenase: CDO52_23215. Alternatively: L-Homoserine + NADP+ <=> L-Aspartate 4-semialdehyde + NADPH + H+ (R01775, EC 1.1.1.3). Catalysed by homoserine dehydrogenase: CDO52_23215.
Step 4: L-Homoserine <=> O-Succinyl-L-homoserine. Reaction R01777. No gene is listed for this step.
Step 5: O-Succinyl-L-homoserine => L-Cystathionine. O-Succinyl-L-homoserine + L-Cysteine <=> L-Cystathionine + Succinate (R03260, EC 2.5.1.48). Catalysed by cystathionine gamma-synthase: CDO52_06605.
Step 6: From the product of step 3: L-Homoserine => O-Phospho-L-homoserine. ATP + L-Homoserine <=> ADP + O-Phospho-L-homoserine (R01771, EC 2.7.1.39). Catalysed by homoserine kinase: CDO52_23205.
Step 7: O-Phospho-L-homoserine => L-Cystathionine. Reaction R13363. No gene is listed for this step.
Step 8: L-Cystathionine => L-Homocysteine. Reaction R01286. No gene is listed for this step.
Step 9: L-Homocysteine => L-Methionine. 5-Methyltetrahydrofolate + L-Homocysteine <=> Tetrahydrofolate + L-Methionine (R00946, EC 2.1.1.13). Catalysed by 5-methyltetrahydrofolate--homocysteine methyltransferase: metH (CDO52_14050). Alternatively: 5-Methyltetrahydropteroyltri-L-glutamate + L-Homocysteine <=> Tetrahydropteroyltri-L-glutamate + L-Methionine (R04405, EC 2.1.1.14). Catalysed by 5-methyltetrahydropteroyltriglutamate--homocysteine methyltransferase: CDO52_19395.

Methionine degradation (module M00035, partly present):
Step 1: L-Methionine => S-Adenosyl-L-methionine. Orthophosphate + Diphosphate + S-Adenosyl-L-methionine <=> ATP + L-Methionine + H2O (R00177, EC 2.5.1.6). Catalysed by S-adenosylmethionine synthetase: CDO52_11830.
Step 2: S-Adenosyl-L-methionine => S-Adenosyl-L-homocysteine. Reaction R04858. No gene is listed for this step.
Step 3: S-Adenosyl-L-homocysteine => L-Homocysteine. S-Adenosyl-L-homocysteine + H2O <=> Adenosine + L-Homocysteine (R00192, EC 3.13.2.1). Catalysed by adenosylhomocysteinase: CDO52_24165, CDO52_24170.
Step 4: L-Serine + L-Homocysteine => L-Cystathionine. L-Serine + L-Homocysteine <=> L-Cystathionine + H2O (R01290, EC 4.2.1.22). Catalysed by cystathionine beta-synthase: CDO52_06595.

Further reactions:
* S-Adenosylmethioninamine => 5'-Methylthioadenosine. S-Adenosylmethioninamine + Putrescine <=> 5'-Methylthioadenosine + Spermidine (R01920, EC 2.5.1.16). Catalysed by spermidine synthase: CDO52_05970.
* 5'-Methylthioadenosine => S-Methyl-5-thio-D-ribose 1-phosphate. 5'-Methylthioadenosine + Orthophosphate <=> Adenine + S-Methyl-5-thio-D-ribose 1-phosphate (R01402, EC 2.4.2.28). Catalysed by purine-nucleoside/S-methyl-5'-thioadenosine phosphorylase / adenosine deaminase: CDO52_12100.
* O-Acetyl-L-serine + Hydrogen sulfide => L-Cysteine. O-Acetyl-L-serine + Hydrogen sulfide <=> L-Cysteine + Acetate (R00897, EC 2.5.1.47). Catalysed by cysteine synthase: CDO52_10350.
* L-Homocysteine => L-Methionine. S-Methyl-L-methionine + L-Homocysteine <=> 2 L-Methionine (R11063, EC 2.1.1.10). Catalysed by homocysteine S-methyltransferase: CDO52_16680.
* O-Acetyl-L-homoserine => L-Homocysteine. O-Acetyl-L-homoserine + Thiosulfate + Thioredoxin + H+ <=> L-Homocysteine + Sulfite + Thioredoxin disulfide + Acetate (R02026). Catalysed by cystathionine gamma-synthase: CDO52_06605.
* O-Acetyl-L-homoserine => L-Cystathionine. O-Acetyl-L-homoserine + L-Cysteine <=> L-Cystathionine + Acetate (R03217, EC 2.5.1.48). Catalysed by cystathionine gamma-synthase: CDO52_06605.
* O-Succinyl-L-homoserine => 2-Oxobutanoate. O-Succinyl-L-homoserine + H2O <=> 2-Oxobutanoate + Succinate + Ammonia (R00999, EC 2.5.1.48). Catalysed by cystathionine gamma-synthase: CDO52_06605.
* 2-Oxobutanoate <=> (S)-2-Aminobutanoate. (S)-2-Aminobutanoate + 2-Oxoglutarate <=> 2-Oxobutanoate + L-Glutamate (R10991, EC 2.6.1.42). Catalysed by branched-chain amino acid aminotransferase: CDO52_22505.
* (S)-2-Aminobutanoate => gamma-L-Glutamyl-L-2-aminobutyrate. ATP + L-Glutamate + (S)-2-Aminobutanoate <=> ADP + Orthophosphate + gamma-L-Glutamyl-L-2-aminobutyrate (R10993, EC 6.3.2.2). Catalysed by glutamate---cysteine ligase: egtA (CDO52_21020).
* O-Succinyl-L-homoserine => L-Homocysteine. O-Succinyl-L-homoserine + Hydrogen sulfide <=> L-Homocysteine + Succinate (R01288, EC 2.5.1.48). Catalysed by cystathionine gamma-synthase: CDO52_06605.
* 3-Sulfino-L-alanine => 3-Sulfinylpyruvate. 3-Sulfino-L-alanine + 2-Oxoglutarate <=> 3-Sulfinylpyruvate + L-Glutamate (R02619, EC 2.6.1.1). Catalysed by aspartate aminotransferase: CDO52_21280, CDO52_25310.
* Mercaptopyruvate => Pyruvate. Mercaptopyruvate + Thioredoxin <=> Hydrogen sulfide + Pyruvate + Thioredoxin disulfide (R03105, EC 2.8.1.2). Catalysed by thiosulfate/3-mercaptopyruvate sulfurtransferase: CDO52_05945, CDO52_04640.
* L-Cysteine <=> Mercaptopyruvate. L-Cysteine + 2-Oxoglutarate <=> Mercaptopyruvate + Glutamate (R00896, EC 2.6.1.1). Catalysed by aspartate aminotransferase: CDO52_21280, CDO52_25310.
* L-Cysteate <=> 3-Sulfopyruvate. L-Cysteate + 2-Oxoglutarate <=> 3-Sulfopyruvate + L-Glutamate (R02433, EC 2.6.1.1). Catalysed by aspartate aminotransferase: CDO52_21280, CDO52_25310.
* L-Serine => Dehydroalanine. L-Serine <=> Dehydroalanine + H2O (R00590, EC 4.3.1.17). Catalysed by L-serine dehydratase: CDO52_08360.
* O-Phospho-L-serine <=> 3-Phosphonooxypyruvate. O-Phospho-L-serine + 2-Oxoglutarate <=> 3-Phosphonooxypyruvate + L-Glutamate (R04173, EC 2.6.1.52). Catalysed by phosphoserine aminotransferase: CDO52_05205.
* 3-Phosphonooxypyruvate <=> 3-Phospho-D-glycerate. 3-Phospho-D-glycerate + NAD+ <=> 3-Phosphonooxypyruvate + NADH + H+ (R01513, EC 1.1.1.95). Catalysed by D-3-phosphoglycerate dehydrogenase / 2-oxoglutarate reductase: CDO52_20970, CDO52_17945, CDO52_22525.
* O-Phospho-L-serine => L-Cysteine. O-Phospho-L-serine + Hydrogen sulfide <=> L-Cysteine + Orthophosphate (R07274, EC 2.5.1.47). Catalysed by cysteine synthase: CDO52_10350.
* O-Phospho-L-serine => S-Sulfo-L-cysteine. O-Phospho-L-serine + Thiosulfate <=> S-Sulfo-L-cysteine + Orthophosphate (R12092, EC 2.8.5.1). Catalysed by S-sulfo-L-cysteine synthase (3-phospho-L-serine-dependent): CDO52_26280.
* (2R)-3-Sulfolactate <=> 3-Sulfopyruvate. (2R)-3-Sulfolactate + NAD+ <=> 3-Sulfopyruvate + NADH + H+ (R07136, EC 1.1.1.37). Catalysed by malate dehydrogenase: CDO52_19750.
